Pathway: Biotin metabolism - Halioxenophilus aromaticivorans
KEGG pathway haro00780
Organism: Halioxenophilus aromaticivorans (Prokaryotes > Bacteria > other Gammaproteobacteria > Halioxenophilus)
The steps and any description are KEGG's general ones. This genome's genes are matched to them by orthology.
Only part of this genome's gene assignments is listed here.
Class: Metabolism > Metabolism of cofactors and vitamins

## Biotin biosynthesis, pimeloyl-ACP/CoA => biotin (module M00123, complete in this genome)
1) Pimeloyl-[acyl-carrier protein] => 8-Amino-7-oxononanoate. Pimeloyl-[acyl-carrier protein] + L-Alanine <=> 8-Amino-7-oxononanoate + Acyl-carrier protein + CO2 (R10124, EC 2.3.1.47). Catalysed by 8-amino-7-oxononanoate synthase: bioF (R50071_11340).
2) New starting compound: Pimeloyl-CoA => 8-Amino-7-oxononanoate. Pimeloyl-CoA + L-Alanine <=> 8-Amino-7-oxononanoate + CoA + CO2 (R03210, EC 2.3.1.47). Catalysed by 8-amino-7-oxononanoate synthase: bioF.
3) 8-Amino-7-oxononanoate => 7,8-Diaminononanoate. S-Adenosyl-L-methionine + 8-Amino-7-oxononanoate <=> S-Adenosyl-4-methylthio-2-oxobutanoate + 7,8-Diaminononanoate (R03231, EC 2.6.1.62). Catalysed by adenosylmethionine---8-amino-7-oxononanoate aminotransferase: bioA (R50071_27960).
4) 7,8-Diaminononanoate => Dethiobiotin. ATP + 7,8-Diaminononanoate + CO2 <=> ADP + Orthophosphate + Dethiobiotin (R03182, EC 6.3.3.3). Catalysed by dethiobiotin synthetase: bioD (R50071_11360).
5) Dethiobiotin => Biotin. Dethiobiotin + Sulfur donor + 2 S-Adenosyl-L-methionine + 2 e- + 2 H+ <=> Biotin + 2 L-Methionine + 2 5'-Deoxyadenosine (R01078, EC 2.8.1.6). Catalysed by biotin synthase: bioB (R50071_11330).

## Further reactions
- 3-Ketoglutaryl-[acp] methyl ester => 3-Hydroxyglutaryl-[acp] methyl ester. 3-Ketoglutaryl-[acp] methyl ester + NADPH + H+ <=> 3-Hydroxyglutaryl-[acp] methyl ester + NADP+ (R10116, EC 1.1.1.100). Catalysed by 3-oxoacyl-[acyl-carrier protein] reductase: R50071_36990.
- 3-Hydroxyglutaryl-[acp] methyl ester => Enoylglutaryl-[acp] methyl ester. 3-Hydroxyglutaryl-[acp] methyl ester <=> Enoylglutaryl-[acp] methyl ester + H2O (R10117, EC 4.2.1.59). Catalysed by 3-hydroxyacyl-[acyl-carrier-protein] dehydratase: fabZ (R50071_13890).
- 3-Ketopimeloyl-[acp] methyl ester => 3-Hydroxypimeloyl-[acp] methyl ester. 3-Ketopimeloyl-[acp] methyl ester + NADPH + H+ <=> 3-Hydroxypimeloyl-[acp] methyl ester + NADP+ (R10120, EC 1.1.1.100). Catalysed by 3-oxoacyl-[acyl-carrier protein] reductase: R50071_36990.
- 3-Hydroxypimeloyl-[acp] methyl ester => Enoylpimeloyl-[acp] methyl ester. 3-Hydroxypimeloyl-[acp] methyl ester <=> Enoylpimeloyl-[acp] methyl ester + H2O (R10121, EC 4.2.1.59). Catalysed by 3-hydroxyacyl-[acyl-carrier-protein] dehydratase: fabZ.
- 8-Amino-7-(carboxyamino)nonanoate => Dethiobiotin. 8-Amino-7-(carboxyamino)nonanoate + ATP <=> Dethiobiotin + ADP + Orthophosphate (R12934, EC 6.3.3.3). Catalysed by dethiobiotin synthetase: bioD.
- Biotin => Biotinyl-5'-AMP. ATP + Biotin <=> Diphosphate + Biotinyl-5'-AMP (R01074, EC 6.3.4.15). Catalysed by BirA family transcriptional regulator, biotin operon repressor / biotin---[acetyl-CoA-carboxylase] ligase: birA (R50071_07830).
- Biotinyl-5'-AMP => Holo-[carboxylase]. Biotinyl-5'-AMP + Apo-[carboxylase] <=> AMP + Holo-[carboxylase] (R05145, EC 6.3.4.15). Catalysed by BirA family transcriptional regulator, biotin operon repressor / biotin---[acetyl-CoA-carboxylase] ligase: birA.

## Modules complete in this genome
- Biotin biosynthesis, pimeloyl-ACP/CoA => biotin (M00123)
